Tetrahydrofolate interconversion in Nostocoides japonicum T1-X7

Class: One-carbon metabolism. Proteins placed by automatic annotation (unreviewed entries).

Member: glycine hydroxymethyltransferase (EC 2.1.2.1). Genes: glyA (BN12_1150010, A0A077LUD6), glyA (BN12_1190001, A0A077LWA9)
  (6R)-5,10-methylene-5,6,7,8-tetrahydrofolate + glycine + H2O = (6S)-5,6,7,8-tetrahydrofolate + L-serine [RHEA:15481]
Member: methylenetetrahydrofolate reductase (NADH) (EC 1.5.1.54); methylenetetrahydrofolate reductase [NAD(P)H] (EC 1.5.1.20). Genes: metF (BN12_3810003, A0A077LZ84), BN12_440033 (A0A077M5P2)
  (6S)-5-methyl-5,6,7,8-tetrahydrofolate + NAD(+) = (6R)-5,10-methylene-5,6,7,8-tetrahydrofolate + NADH + H(+) [RHEA:19821]
Member: formate--tetrahydrofolate ligase (EC 6.3.4.3). Genes: fhs (BN12_50004, A0A077M3D9)
  (6S)-5,6,7,8-tetrahydrofolate + formate + ATP = (6R)-10-formyltetrahydrofolate + ADP + phosphate [RHEA:20221]
Member: methylenetetrahydrofolate dehydrogenase (NADP(+)) (EC 1.5.1.5); methenyltetrahydrofolate cyclohydrolase (EC 3.5.4.9). Genes: folD (BN12_1520007, A0A077LY86)
  (6R)-5,10-methylene-5,6,7,8-tetrahydrofolate + NADP(+) = (6R)-5,10-methenyltetrahydrofolate + NADPH [RHEA:22812]
  (6R)-5,10-methenyltetrahydrofolate + H2O = (6R)-10-formyltetrahydrofolate + H(+) [RHEA:23700]
